2137581.3 (emmamglass/ProbioticsAndWomensHealth): Glycine, serine and threonine metabolism
Organism: Ellagibacter isourolithinifaciens
20 reactions and 23 genes.
The model file names no subsystems; reactions are grouped by the subsystem or pathway that their identifiers have in BiGG, VMH, KEGG or MetaCyc, so a group may be only a fragment of its pathway.
Gene identifiers with a prefix, such as krs:EQG70_01845, appear to be sequence matches in KEGG and can belong to other species.

- Creatine + H2O => Urea + Sarcosine in the cytosol. Creatine amidinohydrolase (EC 3.5.3.3), encoded by krs:EQG70_01845 or mamo:A6B35_32655 or apm:HIMB5_00002710.
- NAD + 3-Phosphoglycerate <=> 3-Phosphonooxypyruvate + NADH + H+ in the cytosol. Phosphoglycerate Dehydrogenase (EC 1.1.1.95), encoded by shi:Shel_28220 or eyy:EGYY_18210.
- 2-Oxoglutarate + phosphoserine <=> L-Glutamate + 3-Phosphonooxypyruvate in the cytosol. 3Php Transaminase (EC 2.6.1.52), encoded by aeq:AEQU_0926.
- L-Glutamate + L-Aspartate4-semialdehyde <=> L-2,4-Diaminobutyrate + 2-Oxoglutarate in the cytosol. L-2,4-diaminobutyrate:2-oxoglutarate 4-aminotransferase (EC 2.6.1.-, 2.6.1.76), encoded by plu:plu2191.
- H2O + (2S)-2-acetamido-4-aminobutanoate <=> Acetate + L-2,4-Diaminobutyrate in the cytosol. N2-acetyl-L-2,4-diaminobutanoate amidohydrolase (EC 3.5.1.-, 3.5.1.125), encoded by daa:AKL17_0185.
- ATP + L-Aspartate <=> 4-Phospho-L-aspartate + ADP in the cytosol. Aspartate Kinase (EC 2.7.2.4), encoded by eyy:EGYY_05620.
- NADPH + H+ + 4-Phospho-L-aspartate <=> NADP + Phosphate + L-Aspartate4-semialdehyde in the cytosol. Aspartate-Semialdehyde Dehydrogenase (EC 1.2.1.11), encoded by eyy:EGYY_05630 or kci:CKCE_0405.
- NAD + L-Homoserine <=> L-Aspartate4-semialdehyde + NADH + H+ in the cytosol. Homoserine Dehydrogenase (EC 1.1.1.3), encoded by eyy:EGYY_24150.
- NADP + L-Homoserine <=> NADPH + H+ + L-Aspartate4-semialdehyde in the cytosol. Homoserine Dehydrogenase (EC 1.1.1.3), encoded by eyy:EGYY_24150.
- L-Allothreonine <=> Glycine + Acetaldehyde in the cytosol. Rxn0-5234.M.Chlamyexp.L-Allo-Threonine (EC 4.1.2.48, 4.1.2.49, 4.1.2.5), encoded by shi:Shel_08120.
- L-Serine + Tetrahydrofolate <=> Glycine + 5-10-Methylenetetrahydrofolate + H2O in the cytosol. 5,10-Methylenetetrahydrofolate:glycine hydroxymethyltransferase (EC 2.1.2.1), encoded by fnc:HMPREF0946_01282 or aeq:AEQU_0735.
- L-Threonine <=> Glycine + Acetaldehyde in the cytosol. Threonine Aldolase (EC 4.1.2.5), encoded by shi:Shel_08120.
- phosphoserine + H2O => Phosphate + L-Serine in the cytosol. L-O-Phosphoserine phosphohydrolase (EC 3.1.3.3), encoded by afg:AFULGI_00024080 or eel:EUBELI_20125.
- L-Serine => NH3 + Pyruvate in the cytosol. L-Serine Ammonia-Lyase (EC 4.2.1.13, 4.3.1.17, 4.3.1.19), encoded by ele:Elen_0952 or rum:CK1_11850.
- L-Serine + Indoleglycerol phosphate <=> H2O + L-Tryptophan + Glyceraldehyde3-phosphate in the cytosol. Tryptophan Synthase (EC 4.2.1.20), encoded by gpa:GPA_29360.
- Ectoine + H2O <=> (2S)-2-acetamido-4-aminobutanoate in the cytosol. R09800 (EC 3.5.4.44), encoded by agt:EYD00_19140.
- NAD + Glycerate <=> Hydroxypyruvate + NADH + H+ in the cytosol. D-Glycerate Dehydrogenase (EC 1.1.1.26, 1.1.1.29, 1.1.1.81), encoded by lyg:C1N55_17545.
- ATP + L-Homoserine => O-Phospho-L-homoserine + ADP + H+ in the cytosol. ATP:L-homoserine O-phosphotransferase (EC 2.7.1.39), encoded by eel:EUBELI_20125.
- H2O + O-Phospho-L-homoserine => Phosphate + L-Threonine in the cytosol. O-Phospho-L-homoserine phospho-lyase (adding water) (EC 4.2.3.1, 4.2.99.2), encoded by aeq:AEQU_1807.
- L-Threonine => NH3 + 2-Oxobutyrate in the cytosol. L-serine dehydratase (EC 4.3.1.19), encoded by rum:CK1_11850.